Organism: Pluralibacter gergoviae. Proteins placed by automatic annotation (unreviewed entries).

Sub-pathway: S-methyl-5-thio-alpha-D-ribose 1-phosphate from S-methyl-5'-thioadenosine (hydrolase route)
Step 1 of 2: adenosylhomocysteine nucleosidase (EC 3.2.2.9); methylthioadenosine nucleosidase (EC 3.2.2.16). Genes: mtnN (ABW06_12555, A0A0J5L0Y9)
  S-methyl-5'-thioadenosine + H2O = 5-(methylsulfanyl)-D-ribose + adenine [RHEA:13617]
  5'-deoxyadenosine + H2O = 5-deoxy-D-ribose + adenine [RHEA:29859]
  S-adenosyl-L-homocysteine + H2O = S-(5-deoxy-D-ribos-5-yl)-L-homocysteine + adenine [RHEA:17805]
Step 2 of 2: S-methyl-5-thioribose kinase (EC 2.7.1.100). Genes: mtnK (ABW06_09910, A0A0J5LYI5)
  5-(methylsulfanyl)-D-ribose + ATP = 5-(methylsulfanyl)-alpha-D-ribose 1-phosphate + ADP + H(+) [RHEA:22312]

Sub-pathway: L-methionine from S-methyl-5-thio-alpha-D-ribose 1-phosphate
Step 1 of 6: S-methyl-5-thioribose-1-phosphate isomerase (EC 5.3.1.23). Genes: mtnA (ABW06_09915, A0A0J5P0R5)
  5-(methylsulfanyl)-alpha-D-ribose 1-phosphate = 5-(methylsulfanyl)-D-ribulose 1-phosphate [RHEA:19989]
  5-deoxy-alpha-D-ribose 1-phosphate = 5-deoxy-D-ribulose 1-phosphate [RHEA:61296]
Step 2 of 6: methylthioribulose 1-phosphate dehydratase (EC 4.2.1.109). Genes: mtnB (ABW06_09935, A0A0J5LYI9)
  5-(methylsulfanyl)-D-ribulose 1-phosphate = 5-methylsulfanyl-2,3-dioxopentyl phosphate + H2O [RHEA:15549]
Step 3 of 6: acireductone synthase (EC 3.1.3.77). Genes: mtnC (ABW06_09930, A0A0J5L5V3)
  5-methylsulfanyl-2,3-dioxopentyl phosphate + H2O = 1,2-dihydroxy-5-(methylsulfanyl)pent-1-en-3-one + phosphate [RHEA:21700]
Step 5 of 6: acireductone dioxygenase (Fe(2+)-requiring) (EC 1.13.11.54); acireductone dioxygenase (Ni(2+)-requiring) (EC 1.13.11.53). Genes: mtnD (ABW06_09925, A0A0J5M2L3)
  1,2-dihydroxy-5-(methylsulfanyl)pent-1-en-3-one + O2 = 4-methylsulfanyl-2-oxobutanoate + formate + 2 H(+) [RHEA:24504]
  1,2-dihydroxy-5-(methylsulfanyl)pent-1-en-3-one + O2 = 3-(methylsulfanyl)propanoate + CO + formate + 2 H(+) [RHEA:14161]

Pathway: L-methionine biosynthesis via salvage pathway (amino-acid biosynthesis) in Pluralibacter gergoviae.
